L-methionine biosynthesis via de novo pathway in Fundidesulfovibrio magnetotacticus

Class: Amino-acid biosynthesis. Proteins placed by automatic annotation (unreviewed entries).

Sub-pathway: L-homoserine from L-aspartate
Step 1 of 3: aspartate kinase (EC 2.7.2.4). Genes: lysC (NNJEOMEG_03027, A0A6V8LYT5)
  L-aspartate + ATP = 4-phospho-L-aspartate + ADP [RHEA:23776]
Step 2 of 3: aspartate-semialdehyde dehydrogenase (EC 1.2.1.11). Genes: asd (NNJEOMEG_00428, A0A6V8LIQ7)
  L-aspartate 4-semialdehyde + phosphate + NADP(+) = 4-phospho-L-aspartate + NADPH + H(+) [RHEA:24284]
Step 3 of 3: homoserine dehydrogenase (EC 1.1.1.3). Genes: hom (NNJEOMEG_01639, A0A6V8LZZ9)
  L-homoserine + NADP(+) = L-aspartate 4-semialdehyde + NADPH + H(+) [RHEA:15761]

Sub-pathway: L-methionine from L-homocysteine (MetH route)
Step 1 of 1: methionine synthase (EC 2.1.1.13). Genes: metH_2 (NNJEOMEG_03368, A0A6V8LSP9)
  (6S)-5-methyl-5,6,7,8-tetrahydrofolate + L-homocysteine = (6S)-5,6,7,8-tetrahydrofolate + L-methionine [RHEA:11172]

Sub-pathway: O-acetyl-L-homoserine from L-homoserine
Step 1 of 1: homoserine O-acetyltransferase (EC 2.3.1.31). Genes: metX (NNJEOMEG_03579, A0A6V8LYP9)
  L-homoserine + acetyl-CoA = O-acetyl-L-homoserine + CoA [RHEA:13701]
